Chromatin modifying enzymes

Organism: Mus musculus
Source: Reactome R-MMU-3247509

Inferred computationally, by protein orthology, from the curated human pathway; names of forms and residue numbers follow that pathway's proteins.

Evidence (PubMed): 20197778, 24951798, 6207931, 23002134, 17320507, 22140112, 18722564, 9305837, 22449188, 3622934, 1921519, 12408966, 21332355, 15687254

Parent pathway: Chromatin organization
Child pathways:
- HDMs demethylate histones
- HDACs deacetylate histones
- PKMTs methylate histone lysines
- HATs acetylate histones
- RMTs methylate histone arginines

Steps (the source gives no order):

Step 1: BRWD1 binds SMARCA4
Inputs: BRWD1(1-2320) + Smarca4(1-1647)
Outputs: BRWD1:SMARCA4
Location: nucleoplasm
Where:
  BRWD1:SMARCA4 = complex of BRWD1(1-2320), Smarca4(1-1647)
Evidence (PubMed): 25985234, 12889071, 26301565, 22427636

Step 2: Protein citrullination
Inputs: H2O + Protein-L-arginine
Outputs: Protein-L-citrulline + NH3
Location: cytosol
Catalyst: PADIs:Ca2+, protein-arginine deiminase activity (EC 3.5.3.15)
Where:
  PADIs:Ca2+ = complex of PADIs, Ca2+
  PADIs = any of PADI1, PADI2, PADI3, PADI4, PADI6
Evidence (PubMed): 11069618, 15345777, 12392711, 15087120, 15629448, 12416996

Step 3: PADI4 deiminates Histones
Inputs: MeR3-replicative histone H3, MeR9-replicative histone H3, MeR18-replicative histone H3, Me27-replicatve histone H3 + H2O
Outputs: Cit3-replicative histone H3, Cit9-replicative histone H3, Cit18-replicative histone H3, Cit27-replicative histone H3 + NH3
Location: nucleoplasm
Catalyst: PADI4,(PADI1,PADI2,PADI3, PADI6), protein-arginine deiminase activity (EC 3.5.3.15)
Where:
  MeR3-replicative histone H3, MeR9-replicative histone H3, MeR18-replicative histone H3, Me27-replicatve histone H3 = any of MeR3-histone H3, MeR9-histone H3, MeR18-histone H3, MeR27-replicative histone H3
  MeR3-histone H3 = any of H3c8 (H3c1) {omega-N-methyl-L-arginine at 3}, H3c4 (H3c2)(2-136) {omega-N-methyl-L-arginine at 3}
  MeR9-histone H3 = any of H3c8 (H3c1) {omega-N-methyl-L-arginine at 9}, H3c4 (H3c2)(2-136) {omega-N-methyl-L-arginine at 9}
  MeR18-histone H3 = any of H3c8 (H3c1) {omega-N-methyl-L-arginine at 18}, H3c4 (H3c2)(2-136) {omega-N-methyl-L-arginine at 18}
  MeR27-replicative histone H3 = any of H3c8 (H3c1) {omega-N-methyl-L-arginine at 27}, H3c4 (H3c2)(2-136) {omega-N-methyl-L-arginine at 27}
  Cit3-replicative histone H3, Cit9-replicative histone H3, Cit18-replicative histone H3, Cit27-replicative histone H3 = any of Cit3-replicative histone H3, Cit9-replicative histone H3, Cit18-replicative histone H3, Cit27-replicative histone H3
  Cit3-replicative histone H3 = any of H3c8 (H3c1) {L-citrulline at 3}, H3c4 (H3c2)(2-136) {L-citrulline at 3}
  Cit9-replicative histone H3 = any of H3c8 (H3c1) {L-citrulline at 9}, H3c4 (H3c2)(2-136) {L-citrulline at 9}
  Cit18-replicative histone H3 = any of H3c8 (H3c1) {L-citrulline at 18}, H3c4 (H3c2)(2-136) {L-citrulline at 18}
  Cit27-replicative histone H3 = any of H3c8 (H3c1) {L-citrulline at 27}, H3c4 (H3c2)(2-136) {L-citrulline at 27}
  PADI4,(PADI1,PADI2,PADI3, PADI6) = any of PADI4, PADI1, PADI2, PADI3, PADI6
Evidence (PubMed): 23110523, 15345777, 15339660, 21539830, 17303166, 20648673

Step 4: BRWD1 binds AcK(9,14,18,79)-p(S10,T11)-histone H3
Inputs: BRWD1(1-2320) + AcK(9,14,18,79)-p(S10,T11)-histone H3
Outputs: BRWD1:AcK(9,14,18,79)-p(S10,T11)-histone H3
Location: nucleoplasm
Where:
  AcK(9,14,18,79)-p(S10,T11)-histone H3 = any of AcK9,14-p-S10-histone H3, AcK14,18,79-p-S10,T11-histone H3, AcK14,18,79-p-S10-histone H3, AcK14,18,79-p-T11-histone H3, AcK14,18-p-S10,T11-histone H3, AcK14,18-p-S10-histone H3, AcK14,18-p-T11-histone H3, AcK9,14,18,79-p-S10,T11-histone H3, AcK9,14,18-p-S10,T11-histone H3
  AcK9,14-p-S10-histone H3 = any of AcK9,14-p-S10-histone H3.1 (H3c1), phospho-H3c4 (H3c2) {N6-acetyl-L-lysine at 10, N6-acetyl-L-lysine at 15, O-phospho-L-serine at 11}
  AcK9,14-p-S10-histone H3.1 (H3c1): with N6-acetyl-L-lysine at 10, N6-acetyl-L-lysine at 15, O-phospho-L-serine at 11
  AcK14,18,79-p-S10,T11-histone H3 = any of phospho-H3c8 (H3c1) {N6-acetyl-L-lysine at 15, N6-acetyl-L-lysine at 19, N6-acetyl-L-lysine at 80, O-phospho-L-serine at 11, O-phospho-L-threonine at 12}, phospho-H3c4 (H3c2) {N6-acetyl-L-lysine at 15, N6-acetyl-L-lysine at 19, N6-acetyl-L-lysine at 80, O-phospho-L-serine at 11, O-phospho-L-threonine at 12}
  AcK14,18,79-p-S10-histone H3 = any of phospho-H3c8 (H3c1) {N6-acetyl-L-lysine at 15, N6-acetyl-L-lysine at 19, N6-acetyl-L-lysine at 80, O-phospho-L-serine at 11}, phospho-H3c4 (H3c2) {N6-acetyl-L-lysine at 15, N6-acetyl-L-lysine at 19, N6-acetyl-L-lysine at 80, O-phospho-L-serine at 11}
  AcK14,18,79-p-T11-histone H3 = any of phospho-H3c8 (H3c1) {N6-acetyl-L-lysine at 15, N6-acetyl-L-lysine at 19, N6-acetyl-L-lysine at 80, O-phospho-L-threonine at 12}, phospho-H3c4 (H3c2) {N6-acetyl-L-lysine at 15, N6-acetyl-L-lysine at 19, N6-acetyl-L-lysine at 80, O-phospho-L-threonine at 12}
  AcK14,18-p-S10,T11-histone H3 = any of phospho-H3c8 (H3c1) {N6-acetyl-L-lysine at 15, N6-acetyl-L-lysine at 19, O-phospho-L-serine at 11, O-phospho-L-threonine at 12}, phospho-H3c4 (H3c2) {N6-acetyl-L-lysine at 15, N6-acetyl-L-lysine at 19, O-phospho-L-serine at 11, O-phospho-L-threonine at 12}
  AcK14,18-p-S10-histone H3 = any of phospho-H3c8 (H3c1) {N6-acetyl-L-lysine at 15, N6-acetyl-L-lysine at 19, O-phospho-L-serine at 11}, phospho-H3c4 (H3c2) {N6-acetyl-L-lysine at 15, N6-acetyl-L-lysine at 19, O-phospho-L-serine at 11}
  AcK14,18-p-T11-histone H3 = any of phospho-H3c8 (H3c1) {N6-acetyl-L-lysine at 15, N6-acetyl-L-lysine at 19, O-phospho-L-threonine at 12}, phospho-H3c4 (H3c2) {N6-acetyl-L-lysine at 15, N6-acetyl-L-lysine at 19, O-phospho-L-threonine at 12}
  AcK9,14,18,79-p-S10,T11-histone H3 = any of phospho-H3c8 (H3c1) {N6-acetyl-L-lysine at 10, N6-acetyl-L-lysine at 15, N6-acetyl-L-lysine at 19, N6-acetyl-L-lysine at 80, O-phospho-L-serine at 11, O-phospho-L-threonine at 12}, phospho-H3c4 (H3c2) {N6-acetyl-L-lysine at 10, N6-acetyl-L-lysine at 15, N6-acetyl-L-lysine at 19, N6-acetyl-L-lysine at 80, O-phospho-L-serine at 11, O-phospho-L-threonine at 12}
  AcK9,14,18-p-S10,T11-histone H3 = any of phospho-H3c8 (H3c1) {N6-acetyl-L-lysine at 10, N6-acetyl-L-lysine at 15, N6-acetyl-L-lysine at 19, O-phospho-L-serine at 11, O-phospho-L-threonine at 12}, phospho-H3c4 (H3c2) {N6-acetyl-L-lysine at 10, N6-acetyl-L-lysine at 15, N6-acetyl-L-lysine at 19, O-phospho-L-serine at 11, O-phospho-L-threonine at 12}
  BRWD1:AcK(9,14,18,79)-p(S10,T11)-histone H3 = complex of BRWD1(1-2320), AcK(9,14,18,79)-p(S10,T11)-histone H3
Evidence (PubMed): 22464331, 26301565

Participating genes (sub-pathways included) (177): Actl6a, Actl6b, Aebp2, Arid1a, Arid1b, Arid4a, Arid4b, Arid5b, Ash1l, Ash2l, Atf2, Atf7ip, Brd1, Brms1, Brpf1, Brpf3, Brwd1, Carm1, Ccnd1, Cdk4, Chd3, Chd4, Coprs, Dnmt3a, Dot1l, Eed, Ehmt1, Ehmt2, Ezh2, Gatad2a, Gatad2b, H2ac1, H2ac10, H2ac11, H2ac12, H2ac13, H2ac15, H2ac20, H2ac21, H2ac22, H2ac23, H2ac25, H2ac4, H2ac6, H2ac7, H2ac8, H2bc1, H2bc12, H2bc14, H2bc18, H2bc21, H2bc22, H2bc26, H2bc27, H2bc3, H2bc4, H2bc7, H2bc9, H3c1, H3c2, H4c1, Hat1, Hcfc1, Hdac1, Hdac2, Hist1h2ap, Hist2h2aa1, Hmg20b, Ing4, Ing5, Jade1, Jade2, Jade3, Jmjd6, Kansl1, Kansl2, Kansl3, Kat6a, Kat6b, Kat7, Kat8, Kdm1a, Kdm1b, Kdm2a, Kdm2b, Kdm3a, Kdm3b, Kdm4a, Kdm4b, Kdm4c, Kdm4d, Kdm5a, Kdm5b, Kdm5c, Kdm6a, Kdm6b, Kdm7a, Kmt2a, Kmt2b, Kmt2c, Kmt2d, Kmt5a, Kmt5b, Kmt5c, Mbd3, Mcrs1, Meaf6, Mecom, Msl1, Msl2, Msl3, Mta1, Mta2, Mta3, Ncoa1, Ncoa2, Nfkb1, Nfkb2, Nsd1, Nsd2, Nsd3, Ogt, Padi1, Padi2, Padi3, Padi4, Padi6, Pax3, Pbrm1, Phf2, Phf20, Phf21a, Phf8, Prdm16, Prdm9, Prmt1, Prmt3, Prmt5, Prmt6, Prmt7, Rbbp4, Rbbp5, Rbbp7, Rcor1, Rela, Rest, Riox2, Rps2, Sap18, Sap30, Sap30l, Setd1a, Setd1b, Setd2, Setd3, Setd6, Setd7, Setdb1, Setdb2, Smarca2, Smarca4, Smarcb1, Smarcc1, Smarcc2, Smarcd1, Smarcd2, Smarcd3, Smarce1, Smyd2, Smyd3, Suds3, Suv39h1, Suv39h2, Suz12, Uty, Wdr5, Wdr77